L-threonine degradation via oxydo-reductase pathway in Indibacter alkaliphilus LW1

Class: Amino-acid degradation. Proteins placed by automatic annotation (unreviewed entries).

Sub-pathway: glycine from L-threonine
Step 2 of 2: glycine C-acetyltransferase (EC 2.3.1.29). Genes: kbl (A33Q_2055, S2DHU6)
  glycine + acetyl-CoA = (2S)-2-amino-3-oxobutanoate + CoA [RHEA:20736]
